A KEGG organism pathway
Organism: Kingella kingae (Prokaryotes > Bacteria > Betaproteobacteria > Kingella)
Derived from the reference map by orthology, which does not show that the pathway is active here.
Only part of this genome's gene assignments is listed here.

Genes
rpoA (KKKWG1_0201): RNA polymerase, alpha subunit [K03040; EC 2.7.7.6]
rpoB (KKKWG1_0392): DNA-directed RNA polymerase beta chain (Transcriptase beta chain) (RNA polymerase beta subunit) [K03043; EC 2.7.7.6]
rpoC (KKKWG1_0394): DNA-directed RNA polymerase beta' chain (Transcriptase beta' chain) (RNA polymerase beta' subunit) [K03046; EC 2.7.7.6]
rpoZ (KKKWG1_1178): DNA-directed RNA polymerase subunit omega [K03060; EC 2.7.7.6]

Name of this pathway: RNA polymerase - Kingella kingae
KEGG pathway kki03020
Class: Genetic Information Processing > Transcription
